Pyruvate fermentation to lactate in Oceanobacillus sojae

Class: Fermentation. Proteins placed by automatic annotation (unreviewed entries).

Sub-pathway: (S)-lactate from pyruvate
Step 1 of 1: L-lactate dehydrogenase (EC 1.1.1.27). Genes: ldh (OSO01_37100, A0A511ZNE4)
  (S)-lactate + NAD(+) = pyruvate + NADH + H(+) [RHEA:23444]
